Type III secretion system in Achromobacter xylosoxidans A8

Genome GCF_000165835.1 (Betaproteobacteria); 6 of 37 orthologous groups present.

- FlgN, Flagellar biosynthesis/type III secretory pathway chaperone FlgN (COG3418): AXYL_RS13655 (WP_041655503.1, 159 aa)
- MltE, Lytic murein transglycosylase or regulatory protein (may contain LysM/invasin domain), includes type III secretion system proteins IagB/IpgF/YsaH (COG0741): AXYL_RS02985 (WP_013391353.1, 250 aa), AXYL_RS03480 (WP_013391447.1, 472 aa), AXYL_RS25360 (WP_013395734.1, 273 aa), AXYL_RS30800 (WP_013396800.1, 714 aa)
- SctL, Flagellar biosynthesis/Type III secretion system stator protein FliH/YscL/OrgB/HrpE, SctL family (COG1317): AXYL_RS13800 (WP_013393413.1, 247 aa)
- SctN, Flagellar biosynthesis/Type III secretion system ATPase FliI/YscN/InvC/EscN, SctN family (COG1157): AXYL_RS13795 (WP_013393412.1, 491 aa)
- SctQ, Flagellar biosynthesis/Type III secretion system protein FliN/YscQ/SpaO/HrcQ, SctQ family (COG1886): AXYL_RS13770 (WP_013393407.1, 179 aa)
- YlqH, Type III secretion system substrate exporter, FlhB-like (COG2257): AXYL_RS13825 (WP_013393418.1, 105 aa)
Not found in this genome: LcrH (COG6021), LcrQ (COG6030), SctA (COG6009), SctB (COG6010), SctD (COG6011), SctE (COG5613), SctF (COG6012), SctG (COG3126), SctI (COG6013), SctJ (COG4669), SctK (COG6014), SctO (COG6015), SctP (COG6016), SctR (COG4790), SctS (COG4794), SctT (COG4791), SctU (COG4792), SctV (COG4789), SctW (COG6017), SycN (COG6023), TyeA (COG6024), YopE (COG6025), YopH (COG5599), YopM (COG4886), YopP (COG6026), YopR (COG6028), YopT (COG6029), YscB (COG6020), YscE (COG6019), YscG (COG6018), YscX (COG6022)
